Glycogen biosynthesis in Derxia gummosa DSM 723

Class: Glycan biosynthesis. Proteins placed by automatic annotation (unreviewed entries).

Member: starch synthase (EC 2.4.1.21). Genes: glgA (A0A8B6X8H8)
  [(1->4)-alpha-D-glucosyl](n) + ADP-alpha-D-glucose = [(1->4)-alpha-D-glucosyl](n+1) + ADP + H(+) [RHEA:18189]
Other members. Genes: glgB (A0A8B6X8T1)
